Steroid biosynthesis - Drosophila simulans
KEGG pathway dsi00100
Organism: Drosophila simulans (Eukaryotes > Animals > Insects > Diptera)
Projected from a reference pathway through KEGG orthologs, so not all of it need apply to this organism.
Class: Metabolism > Lipid metabolism

## Reactions
  4,4-Dimethyl-5alpha-cholesta-8,14,24-trien-3beta-ol => 14-Demethyllanosterol. 14-Demethyllanosterol + NADP+ <=> 4,4-Dimethyl-5alpha-cholesta-8,14,24-trien-3beta-ol + NADPH + H+ (R05639, EC 1.3.1.70). Catalysed by Delta14-sterol reductase (lamin-B receptor): Dsim_GD11624 (Dsimw501_GD11624).
  Cholesterol <=> Cholesterol ester. Acyl-CoA + Cholesterol <=> CoA + Cholesterol ester (R01461, EC 2.3.1.26). Catalysed by sterol O-acyltransferase: Dsim_GD18564 (Dsimw501_GD18564).
  Cholesterol ester => Cholesterol. Cholesterol ester + H2O <=> Cholesterol + Fatty acid (R01462, EC 3.1.1.13). Catalysed by lysosomal acid lipase/cholesteryl ester hydrolase: Dsim_GD24968 (Dsimw501_GD24968), Dsim_GD23714 (Dsimw501_GD23714), Dsim_GD28358 (Dsimw501_GD28358), Dsim_GD20506 (Dsimw501_GD20506), Dsim_GD25632 (Dsimw501_GD25632), Dsim_GD18848 (Dsimw501_GD18848), Dsim_GD18847 (Dsimw501_GD18847), Dsim_GD22241 (Dsimw501_GD22241).

## Compounds on the reference map, across all species
Cholesterol; trans,trans-Farnesyl diphosphate; Squalene; (S)-2,3-Epoxysqualene; 7-Dehydrocholesterol; Lathosterol; Calcidiol; Calcitriol; Ergosterol; Lanosterol; beta-Sitosterol; Campesterol; Desmosterol; Cycloartenol; Obtusifoliol; Cycloeucalenol; Cholesterol ester; Presqualene diphosphate; 5alpha-Cholest-8-en-3beta-ol; Fecosterol; 4alpha-Methylzymosterol; 7-Dehydrodesmosterol; 14-Demethyllanosterol; 24,25-Dihydrolanosterol; Zymosterol; 5alpha-Cholesta-7,24-dien-3beta-ol; Ergosta-5,7,22,24(28)-tetraen-3beta-ol; Vitamin D2; Stigmasterol; Vitamin D3; Secalciferol; Brassicasterol; Isofucosterol; 24-Methylidenecycloartanol; 4,4-Dimethyl-5alpha-cholesta-8,14,24-trien-3beta-ol; 4alpha-Methyl-5alpha-ergosta-8,14,24(28)-trien-3beta-ol; 24-Methylenelophenol; 24-Ethylidenelophenol; 4alpha-Methylfecosterol; Episterol; 5-Dehydroepisterol; 24-Methylenecholesterol; Delta7-Avenasterol; 5-Dehydroavenasterol; 4alpha-Methylzymosterol-4-carboxylate; 3-Keto-4-methylzymosterol; 4,4-Dimethyl-5alpha-cholesta-8-en-3beta-ol; Calcitetrol; 24-epi-Campesterol; 4alpha-Carboxy-5alpha-cholesta-8,24-dien-3beta-ol; 3beta-Hydroxy-4beta,14alpha-dimethyl-9beta,19-cyclo-5alpha-ergost-24(24(1))-en-4alpha-carboxylate; 3beta-Hydroxyergosta-7,24(24(1))-dien-4alpha-carboxylate; 4alpha-Carboxy-stigmasta-7,24(24(1))-dien-3beta-ol; Cycloeucalenone; Episterone; Avenastenone; Zymosterone

## Related pathways
  Terpenoid backbone biosynthesis
